S-adenosyl-L-methionine biosynthesis in Flagellimonas oceani

Class: Amino-acid biosynthesis. Proteins placed by automatic annotation (unreviewed entries).

Sub-pathway: S-adenosyl-L-methionine from L-methionine
Step 1 of 1: methionine adenosyltransferase (EC 2.5.1.6). Genes: metK (GVT53_00340, A0A6G7IX71)
  L-methionine + ATP + H2O = S-adenosyl-L-methionine + phosphate + diphosphate [RHEA:21080]
